Organism: Geodermatophilus obscurus. Proteins placed by automatic annotation (unreviewed entries).

Sub-pathway: L-serine from 3-phospho-D-glycerate
Step 1 of 3: phosphoglycerate dehydrogenase (EC 1.1.1.95); 2-oxoglutarate reductase (EC 1.1.1.399). Genes: SAMN05660359_00357 (A0A1I5CJU6), SAMN05660359_02986 (A0A1I5GP76)
  (2R)-3-phosphoglycerate + NAD(+) = 3-phosphooxypyruvate + NADH + H(+) [RHEA:12641]
  (R)-2-hydroxyglutarate + NAD(+) = 2-oxoglutarate + NADH + H(+) [RHEA:49612]
Step 2 of 3: phosphoserine transaminase (EC 2.6.1.52). Genes: serC (SAMN05660359_00707, A0A1I5DDR8)
  O-phospho-L-serine + 2-oxoglutarate = 3-phosphooxypyruvate + L-glutamate [RHEA:14329]
  4-(phosphooxy)-L-threonine + 2-oxoglutarate = (R)-3-hydroxy-2-oxo-4-phosphooxybutanoate + L-glutamate [RHEA:16573]
Step 3 of 3: phosphoserine phosphatase (EC 3.1.3.3). Genes: SAMN05660359_01195 (A0A1I5E0D1)
  O-phospho-D-serine + H2O = D-serine + phosphate [RHEA:24873]
  O-phospho-L-serine + H2O = L-serine + phosphate [RHEA:21208]

Pathway: L-serine biosynthesis (amino-acid biosynthesis) in Geodermatophilus obscurus.
